Organism: Pseudodesulfovibrio senegalensis. Proteins placed by automatic annotation (unreviewed entries).

Sub-pathway: 7,8-dihydrofolate from 2-amino-4-hydroxy-6-hydroxymethyl-7,8-dihydropteridine diphosphate and 4-aminobenzoate
Step 1 of 2: dihydropteroate synthase (EC 2.5.1.15). Genes: folP (F8A88_04245, A0A6N6N7A9)
  (7,8-dihydropterin-6-yl)methyl diphosphate + 4-aminobenzoate = 7,8-dihydropteroate + diphosphate [RHEA:19949]
Step 2 of 2: tetrahydrofolate synthase (EC 6.3.2.17); dihydrofolate synthase (EC 6.3.2.12). Genes: F8A88_03850 (A0A6N6NA74)
  (6S)-5,6,7,8-tetrahydrofolyl-(gamma-L-Glu)(n) + L-glutamate + ATP = (6S)-5,6,7,8-tetrahydrofolyl-(gamma-L-Glu)(n+1) + ADP + phosphate + H(+) [RHEA:10580]
  7,8-dihydropteroate + L-glutamate + ATP = 7,8-dihydrofolate + ADP + phosphate + H(+) [RHEA:23584]
  10-formyltetrahydrofolyl-(gamma-L-Glu)(n) + L-glutamate + ATP = 10-formyltetrahydrofolyl-(gamma-L-Glu)(n+1) + ADP + phosphate + H(+) [RHEA:51904]
  (6R)-5,10-methylenetetrahydrofolyl-(gamma-L-Glu)(n) + L-glutamate + ATP = (6R)-5,10-methylenetetrahydrofolyl-(gamma-L-Glu)(n+1) + ADP + phosphate + H(+) [RHEA:51912]

Not placed at a step:
Other members. Genes: folK (F8A88_06210, A0A6N6N7I0)

Pathway: tetrahydrofolate biosynthesis (cofactor biosynthesis) in Pseudodesulfovibrio senegalensis.
